Chorismate biosynthesis in Tepidimonas alkaliphilus

Class: Metabolic intermediate biosynthesis. Proteins placed by automatic annotation (unreviewed entries).

Sub-pathway: chorismate from D-erythrose 4-phosphate and phosphoenolpyruvate
Step 1 of 7: 3-deoxy-7-phosphoheptulonate synthase (EC 2.5.1.54). Genes: aroG (Talka_01012, A0A554W966)
  D-erythrose 4-phosphate + phosphoenolpyruvate + H2O = 7-phospho-2-dehydro-3-deoxy-D-arabino-heptonate + phosphate [RHEA:14717]
Step 2 of 7: 3-dehydroquinate synthase (EC 4.2.3.4). Genes: aroB (Talka_01119, A0A554W9H4)
  7-phospho-2-dehydro-3-deoxy-D-arabino-heptonate = 3-dehydroquinate + phosphate [RHEA:21968]
Step 3 of 7: 3-dehydroquinate dehydratase (EC 4.2.1.10). Genes: aroQ (Talka_00662, A0A554WBP7)
  3-dehydroquinate = 3-dehydroshikimate + H2O [RHEA:21096]
Step 4 of 7: shikimate dehydrogenase (NADP(+)) (EC 1.1.1.25). Genes: aroE_2 (Talka_02301, A0A554W3Q9)
  shikimate + NADP(+) = 3-dehydroshikimate + NADPH + H(+) [RHEA:17737]
Step 5 of 7: shikimate kinase (EC 2.7.1.71). Genes: aroK (Talka_01118, A0A554W9H2)
  shikimate + ATP = 3-phosphoshikimate + ADP + H(+) [RHEA:13121]
Step 6 of 7: 3-phosphoshikimate 1-carboxyvinyltransferase (EC 2.5.1.19). Genes: aroA (Talka_02198, A0A554W446)
  3-phosphoshikimate + phosphoenolpyruvate = 5-O-(1-carboxyvinyl)-3-phosphoshikimate + phosphate [RHEA:21256]
Step 7 of 7: chorismate synthase (EC 4.2.3.5). Genes: aroC (Talka_01670, A0A554W6P3)
  5-O-(1-carboxyvinyl)-3-phosphoshikimate = chorismate + phosphate [RHEA:21020]
